Riboflavin/FAD biosynthesis in Candidatus Thiodictyon syntrophicum Cad16T

Genome GCF_002813775.1 (Gammaproteobacteria); 7 of 12 orthologous groups present.

- ribA, GTP cyclohydrolase II (COG0807; EC 3.5.4.25): THSYN_RS26255 (WP_100921727.1, 373 aa)
  GTP + 4 H2O = 2,5-diamino-6-hydroxy-4-(5-phosphoribosylamino)-pyrimidine + formate + 2 phosphate + 3 H(+)
- RibD1, Diaminohydroxyphosphoribosylaminopyrimidine deaminase (COG0117; EC 3.5.4.26): THSYN_RS16700 (WP_100922466.1, 372 aa)
  2,5-diamino-6-hydroxy-4-(5-phosphoribosylamino)-pyrimidine + H2O + H(+) = 5-amino-6-(5-phospho-D-ribosylamino)uracil + NH4(+)
- RibD2, 5-amino-6-(5-phosphoribosylamino)uracil reductase (COG1985; EC 1.1.1.193): THSYN_RS16700 (WP_100922466.1, 372 aa), THSYN_RS30560 (WP_100922849.1, 324 aa)
  5-amino-6-(5-phospho-D-ribitylamino)uracil + NADP(+) = 5-amino-6-(5-phospho-D-ribosylamino)uracil + NADPH + H(+)
- RibB, 3,4-dihydroxy-2-butanone 4-phosphate synthase (COG0108; EC 4.1.99.12): THSYN_RS26255 (WP_100921727.1, 373 aa)
  D-ribulose 5-phosphate = (2S)-2-hydroxy-3-oxobutyl phosphate + formate + H(+)
- RibE, 6,7-dimethyl-8-ribityllumazine synthase (COG0054; EC 2.5.1.78): THSYN_RS26260 (WP_100921728.1, 156 aa)
  (2S)-2-hydroxy-3-oxobutyl phosphate + 5-amino-6-(D-ribitylamino)uracil = 6,7-dimethyl-8-(1-D-ribityl)lumazine + phosphate + 2 H2O + H(+)
- RibC, Riboflavin synthase (COG0307; EC 2.5.1.9): THSYN_RS16695 (WP_100920131.1, 219 aa)
  2 6,7-dimethyl-8-(1-D-ribityl)lumazine + H(+) = 5-amino-6-(D-ribitylamino)uracil + riboflavin
- RibF1, FAD synthase (COG0196; EC 2.7.7.2): THSYN_RS21140 (WP_100920866.1, 322 aa)
  FMN + ATP + H(+) = FAD + diphosphate
Not found in this genome: gch3 (COG2429), ArfB (COG1402), RibCA (COG1731), RifK (COG1339), RibL (COG0615)
